Tetrahydrofolate biosynthesis in Desulfarculus baarsii DSM 2075

Class: Cofactor biosynthesis. Proteins placed by automatic annotation (unreviewed entries).

Sub-pathway: 7,8-dihydrofolate from 2-amino-4-hydroxy-6-hydroxymethyl-7,8-dihydropteridine diphosphate and 4-aminobenzoate
Step 1 of 2: dihydropteroate synthase (EC 2.5.1.15). Genes: Deba_0763 (E1QEZ9)
  (7,8-dihydropterin-6-yl)methyl diphosphate + 4-aminobenzoate = 7,8-dihydropteroate + diphosphate [RHEA:19949]
Step 2 of 2: tetrahydrofolate synthase (EC 6.3.2.17); dihydrofolate synthase (EC 6.3.2.12). Genes: Deba_0817 (E1QF52)
  (6S)-5,6,7,8-tetrahydrofolyl-(gamma-L-Glu)(n) + L-glutamate + ATP = (6S)-5,6,7,8-tetrahydrofolyl-(gamma-L-Glu)(n+1) + ADP + phosphate + H(+) [RHEA:10580]
  7,8-dihydropteroate + L-glutamate + ATP = 7,8-dihydrofolate + ADP + phosphate + H(+) [RHEA:23584]
  (6R)-5,10-methylenetetrahydrofolyl-(gamma-L-Glu)(n) + L-glutamate + ATP = (6R)-5,10-methylenetetrahydrofolyl-(gamma-L-Glu)(n+1) + ADP + phosphate + H(+) [RHEA:51912]
  10-formyltetrahydrofolyl-(gamma-L-Glu)(n) + L-glutamate + ATP = 10-formyltetrahydrofolyl-(gamma-L-Glu)(n+1) + ADP + phosphate + H(+) [RHEA:51904]

Not placed at a step:
Other members. Genes: Deba_1872 (E1QI44)
